Methionine biosynthesis in Cupidesulfovibrio liaohensis KPS

Genome GCF_031326125.1 (Thermodesulfobacteriota); 5 of 10 orthologous groups present.

- ThrA, Homoserine dehydrogenase (COG0460; EC 1.1.1.3): KPS_RS08465 (WP_309542882.1, 436 aa)
  (1) L-homoserine + NAD(+) = L-aspartate 4-semialdehyde + NADH + H(+). (2) L-homoserine + NADP(+) = L-aspartate 4-semialdehyde + NADPH + H(+)
- MetE, Methionine synthase II (cobalamin-independent) (COG0620; EC 2.1.1.14): KPS_RS11360 (WP_309540372.1, 780 aa)
  5-methyltetrahydropteroyltri-L-glutamate + L-homocysteine = tetrahydropteroyltri-L-glutamate + L-methionine
- MetH1, Methionine synthase I (cobalamin-dependent), methyltransferase domain (COG0646; EC 2.1.1.13): KPS_RS02960 (WP_309541966.1, 819 aa)
  (6S)-5-methyl-5,6,7,8-tetrahydrofolate + L-homocysteine = (6S)-5,6,7,8-tetrahydrofolate + L-methionine
- MetH2, Methionine synthase I, cobalamin-binding domain (COG1410; EC 2.1.1.13): KPS_RS02960 (WP_309541966.1, 819 aa)
  (6S)-5-methyl-5,6,7,8-tetrahydrofolate + L-homocysteine = (6S)-5,6,7,8-tetrahydrofolate + L-methionine
- MetK, S-adenosylmethionine synthetase (COG0192; EC 2.5.1.6): KPS_RS16925 (WP_309541291.1, 389 aa)
  L-methionine + ATP + H2O = S-adenosyl-L-methionine + phosphate + diphosphate
Not found in this genome: MetA (COG1897), MetC (COG0626), MET2 (COG2021), MET17 (COG2873), MetK2 (COG1812)
